Protein biosynthesis > organelle machinery > plastidial ribosome > plastidial ribosome-associated proteins > ribosome biogenesis factor (RsgA)
Medicago truncatula, MapMan bin assignment (PLAZA 5.0)

Identifier: 17.7.2.3.4
Parent bin: Protein biosynthesis > organelle machinery > plastidial ribosome > plastidial ribosome-associated proteins

Genes assigned to this bin (2):
- Medtr3g085550
- Medtr3g085580
